Organism: Daucus carota
Source: MapMan bin assignment (PLAZA 5.0)

Genes assigned to this bin (1):
- DCAR_020455

MapMan bin: Cytoskeleton organisation > actin and tubulin folding > Prefoldin co-chaperone complex > component PFD1
Identifier: 20.3.2.1
Parent bin: Cytoskeleton organisation > actin and tubulin folding > Prefoldin co-chaperone complex
